Pyruvate metabolism - Peptostreptococcus equinus
KEGG pathway peb00620
Organism: Peptostreptococcus equinus (Prokaryotes > Bacteria > Clostridia > Peptostreptococcus)
Genes are placed on KEGG's reference pathway by orthology. The organism may not use every step.
Class: Metabolism > Carbohydrate metabolism

Phosphate acetyltransferase-acetate kinase pathway, acetyl-CoA => acetate (module M00579, complete in this genome):
Step 1: Acetyl-CoA <=> Acetyl phosphate. Acetyl-CoA + Orthophosphate <=> CoA + Acetyl phosphate (R00230, EC 2.3.1.8). Catalysed by phosphate acetyltransferase: pta (O0R46_03765).
Step 2: Acetyl phosphate <=> Acetate. ATP + Acetate <=> ADP + Acetyl phosphate (R00315, EC 2.7.2.1). Catalysed by acetate kinase: O0R46_06275.

Further reactions:
Pyruvate <=> Acetyl-CoA. 2 Reduced ferredoxin + Acetyl-CoA + CO2 + 2 H+ <=> 2 Oxidized ferredoxin + Pyruvate + CoA (R01196, EC 1.2.7.1, 1.2.7.11). Catalysed by 2-oxoglutarate/2-oxoacid ferredoxin oxidoreductase subunit alpha: O0R46_08820; 2-oxoglutarate/2-oxoacid ferredoxin oxidoreductase subunit beta: O0R46_08815; pyruvate-ferredoxin/flavodoxin oxidoreductase: nifJ (O0R46_03845).
Pyruvate <=> Acetyl-CoA. Pyruvate + CoA + Oxidized flavodoxin <=> Acetyl-CoA + CO2 + Reduced flavodoxin (R10866, EC 1.2.8.1). Catalysed by pyruvate-ferredoxin/flavodoxin oxidoreductase: nifJ.
Pyruvate <=> Phosphoenolpyruvate. ATP + Pyruvate + Orthophosphate <=> AMP + Phosphoenolpyruvate + Diphosphate (R00206, EC 2.7.9.1). Catalysed by pyruvate, orthophosphate dikinase: ppdK (O0R46_06050).
Phosphoenolpyruvate => Pyruvate. ATP + Pyruvate <=> ADP + Phosphoenolpyruvate (R00200, EC 2.7.1.40). Catalysed by pyruvate kinase: pyk (O0R46_02585).
Acetyl-CoA + Formate <=> Pyruvate. Acetyl-CoA + Formate <=> CoA + Pyruvate (R00212, EC 2.3.1.54). Catalysed by formate C-acetyltransferase: pflB (O0R46_06945).
Acetyl-CoA => (R)-2-Hydroxybutane-1,2,4-tricarboxylate. Acetyl-CoA + H2O + 2-Oxoglutarate <=> (R)-2-Hydroxybutane-1,2,4-tricarboxylate + CoA (R00271, EC 2.3.3.14). Catalysed by homocitrate synthase NifV: nifV (O0R46_03245).
(S)-Malate <=> Pyruvate. (S)-Malate + NAD+ <=> Pyruvate + CO2 + NADH + H+ (R00214, EC 1.1.1.38). Catalysed by malate dehydrogenase (oxaloacetate-decarboxylating): O0R46_03470.
Pyruvate => Oxaloacetate. ATP + Pyruvate + HCO3- <=> ADP + Orthophosphate + Oxaloacetate (R00344, EC 6.4.1.1). Catalysed by pyruvate carboxylase: O0R46_00475.
Acetyl-CoA => Malonyl-CoA. ATP + Acetyl-CoA + HCO3- <=> ADP + Orthophosphate + Malonyl-CoA (R00742, EC 6.4.1.2). Catalysed by acetyl-CoA carboxylase, biotin carboxylase subunit: O0R46_06705; acetyl-CoA carboxylase carboxyl transferase subunit alpha: O0R46_06695; acetyl-CoA carboxylase carboxyl transferase subunit beta: accD (O0R46_06700).
Acetyl-CoA <=> Acetate. Acetyl-CoA + Propanoate <=> Acetate + Propanoyl-CoA (R00928, EC 2.8.3.1). Catalysed by propionate CoA-transferase: O0R46_09050.
(R)-Lactate <=> Pyruvate. (R)-Lactate + NAD+ <=> Pyruvate + NADH + H+ (R00704, EC 1.1.1.28). Catalysed by D-lactate dehydrogenase: O0R46_08720.
Phosphoenolpyruvate => Pyruvate. Nucleoside triphosphate + Pyruvate <=> NDP + Phosphoenolpyruvate (R02320, EC 2.7.1.40). Catalysed by pyruvate kinase: pyk.
(S)-Malate <=> Fumarate. (S)-Malate <=> Fumarate + H2O (R01082, EC 4.2.1.2). Catalysed by fumarate hydratase subunit alpha: O0R46_03460; fumarate hydratase subunit beta: O0R46_03465.
Acetaldehyde <=> Acetyl-CoA. Acetaldehyde + CoA + NAD+ <=> Acetyl-CoA + NADH + H+ (R00228, EC 1.2.1.10). Catalysed by acetaldehyde dehydrogenase / alcohol dehydrogenase: adhE (O0R46_02845).
Ethanol <=> Acetaldehyde. Ethanol + NAD+ <=> Acetaldehyde + NADH + H+ (R00754, EC 1.1.1.1). Catalysed by acetaldehyde dehydrogenase / alcohol dehydrogenase: adhE.
(R)-S-Lactoylglutathione => (R)-Lactate. (R)-S-Lactoylglutathione + H2O <=> Glutathione + (R)-Lactate (R01736, EC 3.1.2.6). Catalysed by hydroxyacylglutathione hydrolase: O0R46_03735.
(R)-S-Lactoylglutathione <=> Methylglyoxal. (R)-S-Lactoylglutathione <=> Glutathione + Methylglyoxal (R02530, EC 4.4.1.5). Catalysed by lactoylglutathione lyase: O0R46_05815.

Modules complete in this genome:
Phosphate acetyltransferase-acetate kinase pathway, acetyl-CoA => acetate (M00579)
Pyruvate oxidation, pyruvate => acetyl-CoA (M00307)
